Chorismate biosynthesis

Organism: Oryza sativa aus subgroup
Source: Plant Reactome R-OKA-1119430; GO: chorismate biosynthetic process (GO:0009423)

Inferred computationally, by protein orthology, from the curated rice pathway; names of forms and residue numbers follow that pathway's proteins.

Parent pathway: Amino acid biosynthesis

Steps (the source gives no order):

Reaction 1: 2-dehydro-3-deoxyphosphoheptonate aldolase
Reaction: D-erythrose-4-phosphate + H2O + PEP → 3-deoxy-D-arabino-heptulosonate-7-phosphate + Pi
Compartment: plastid stroma
Enzyme or catalyst: Os10t0564400-01, 3-deoxy-7-phosphoheptulonate synthase activity (EC 2.5.1.54)
Where:
  PEP = phosphonatoenolpyruvate
  3-deoxy-D-arabino-heptulosonate-7-phosphate = 7-phospho-2-dehydro-3-deoxy-D-arabino-heptonic acid

Reaction 2: shikimate-kinase
Reaction: SKM + ATP → SKMP + ADP
Compartment: plastid stroma
Enzyme or catalyst: Os01t0102600-02, shikimate kinase activity (EC 2.7.1.71)
Where:
  SKM = shikimic acid
  SKMP = 3-phosphoshikimic acid

Members (2): Os01t0102600-02, Os10t0564400-01